Lipoprotein biosynthesis (N-acyl transfer) in Schumannella soli

Class: Protein modification. Proteins placed by automatic annotation (unreviewed entries).

Member: apolipoprotein N-acyltransferase (EC 2.3.1.269). Genes: lnt (FJ657_10490, A0A506Y3W5)
  N-terminal S-1,2-diacyl-sn-glyceryl-L-cysteinyl-[lipoprotein] + a glycerophospholipid = N-acyl-S-1,2-diacyl-sn-glyceryl-L-cysteinyl-[lipoprotein] + a 2-acyl-sn-glycero-3-phospholipid + H(+) [RHEA:48228]
